Organism: Andreesenia angusta. Proteins placed by automatic annotation (unreviewed entries).

Sub-pathway: 5-aminolevulinate from L-glutamyl-tRNA(Glu)
Step 1 of 2: glutamyl-tRNA reductase (EC 1.2.1.70). Genes: hemA (EUAN_03080, A0A1S1VAB9)
  (S)-4-amino-5-oxopentanoate + tRNA(Glu) + NADP(+) = L-glutamyl-tRNA(Glu) + NADPH + H(+) [RHEA:12344]
Step 2 of 2: glutamate-1-semialdehyde 2,1-aminomutase (EC 5.4.3.8). Genes: hemL (EUAN_03020, A0A1S1VA30)
  (S)-4-amino-5-oxopentanoate = 5-aminolevulinate [RHEA:14265]

Sub-pathway: coproporphyrinogen-III from 5-aminolevulinate
Step 1 of 4: porphobilinogen synthase (EC 4.2.1.24). Genes: hemB (EUAN_03030, A0A1S1VCB4)
  2 5-aminolevulinate = porphobilinogen + 2 H2O + H(+) [RHEA:24064]

Pathway: protoporphyrin-IX biosynthesis (porphyrin-containing compound metabolism) in Andreesenia angusta.
